Reactions with no subsystem in Roseovarius albus CECT 7450
Subsystem of EMBL GEMs Roseovarius albus CECT 7450, a genome-scale metabolic model of Roseovarius albus CECT 7450. It holds 18 reactions and 13 genes.

- NAD+ + 1-Propanol ⇌ H+ + NADH + Propanal in the cytosol. Alcohol dehydrogenase (propanol) (EC 1.1.1.202), encoded by WP_085805533.1.
- L-Glutamate + Mercaptopyruvate → 2-Oxoglutarate + L-Cysteine in the cytosol. Cysteine transaminase irreversible (EC 2.6.1.3), encoded by WP_085803621.1 or WP_085807680.1.
- L-Cysteine + H+ + NADPH → L-Alanine + Hydrogen sulfide + NADP+ in the cytosol. Cysteine lyase (nadph), encoded by WP_085807139.1.
- 0.000215957 10-Formyltetrahydrofolate + 0.497466 L-Alanine + 0.000215957 S-Adenosyl-L-methionine + 0.286451 L-Arginine + 0.233442 L-Asparagine + 0.233442 L-Aspartate + 52.4155 ATP + 0.00504062 Calcium + 0.00504062 Chloride + 0.000557809 CoA + 9.68419e-05 Co2+ + 0.129292 CTP + 0.000686609 Cu2+ + 0.0886878 L-Cysteine + 0.0253397 DATP + 0.0261638 DCTP + 0.0261638 DGTP + 0.0253397 DTTP + 0.000215957 FAD + 0.00650293 Fe2+ + 0.00756142 Fe3+ + 0.254849 L-Glutamine + 0.254849 L-Glutamate + 0.59329 Glycine + 0.208303 GTP + 47.0666 H2O + 0.0917461 L-Histidine + 0.281354 L-Isoleucine + 0.189029 Potassium + 0.436303 L-Leucine + 0.332324 L-Lysine + 0.148832 L-Methionine + 0.00840103 Magnesium + 0.000215957 5,10-Methylenetetrahydrofolate + 0.000669178 Mn2+ + 9.68419e-05 Menaquinol 8 + 0.00177318 NAD+ + 0.000432883 NADP+ + 0.179414 L-Phenylalanine + 0.214074 L-Proline + 0.000215957 Pyridoxal 5'-phosphate + 0.000215957 Riboflavin + 0.208977 L-Serine + 0.004201 Sulfate + 0.000215957 5,6,7,8-Tetrahydrofolate + 0.000215957 Thiamine diphosphate + 0.245675 L-Threonine + 0.0550478 L-Tryptophan + 0.133541 L-Tyrosine + 0.0968419 Undecaprenyl-diphospho-N-acetylmuramoyl-(N-acetylglucosamine)-L-ala-D-glu-meso-2,6-diaminopimeloyl-D-ala-D-ala + 0.139553 UTP + 0.409798 L-Valine + 0.000330231 Zinc → 52.2462 ADP + 52.2462 H+ + 52.242 Phosphate + 0.749462 Diphosphate in the cytosol. Biomass reaction, no gene assigned.
- 2 Reduced glutathione + S-Sulfo-L-cysteine ⇌ L-Cysteine + Oxidized glutathione + H+ + Sulfite in the cytosol. SCYSSL, no gene assigned.
- L-Homocysteine + L-Serine → H2O + L Cystathionine in the cytosol. Cystathionine b synthase, no gene assigned.
- H2O + L Cystathionine → 2-Oxobutanoate + L-Cysteine + Ammonium in the cytosol. Cystathionine g lyase, encoded by WP_085806139.1.
- (S)-3-Hydroxydodecanoyl-CoA ⇌ H2O + Trans Dodec 2 enoyl CoA in the cytosol. 3 hydroxyacyl CoA dehydratase  3 hydroxydodecanoyl CoA, encoded by WP_085805276.1.
- Reduced FMN + NADP+ → FMN + H+ + NADPH in the cytosol. NAD(P)H-flavin oxidoreductase (EC 1.5.1.39), no gene assigned.
- Glutaredoxin (oxidized) + 2 Reduced glutathione → Glutaredoxin (reduced) + Oxidized glutathione in the cytosol. Glutaredoxin reductase (EC 1.8.4.2), encoded by WP_085804897.1.
- Acetoacetyl-CoA + H+ + NADH ⇌ NAD+ + S 3 Hydroxybutyryl CoA in the cytosol. 3 hydroxyacyl CoA dehydrogenase  acetoacetyl CoA, encoded by WP_085806428.1.
- S 3 Hydroxybutyryl CoA ⇌ Crotonoyl-CoA + H2O in the cytosol. 3 hydroxyacyl CoA dehydratase  3 hydroxybutanoyl CoA, encoded by WP_085805276.1.
- 4-Hydroxy-2-oxopentanoate → Acetaldehyde + Pyruvate in the cytosol. HOPNTAL3 (EC 4.1.3.39), no gene assigned.
- 5-Formamido-1-(5-phospho-D-ribosyl)imidazole-4-carboxamide → H2O + IMP in the cytosol. IMP cyclohydrolase (EC 3.5.4.10), encoded by WP_085806981.1.
- 3-Oxohexanoyl-CoA + CoA → Acetyl-CoA + Butanoyl-CoA in the cytosol. 3-ketoacyl-CoA thiolase (EC 2.3.1.9), encoded by WP_085804980.1.
- Acetoacetyl-CoA + Acetyl-CoA + H2O → CoA + H+ + Hydroxymethylglutaryl CoA in the cytosol. Hydroxymethylglutaryl CoA synthase (ir) (EC 2.3.3.10), no gene assigned.
- 3-Phospho-D-glyceroyl phosphate + ADP ⇌ 3-Phospho-D-glycerate + ATP in the cytosol. Phosphoglycerate kinase, encoded by WP_085807708.1.
- 3-Phospho-D-glycerate ⇌ D-Glycerate 2-phosphate in the cytosol. Phosphoglycerate mutase (EC 5.4.2.12), encoded by WP_085805650.1 or WP_085806338.1.